Organism: Streptomyces echinatus. Proteins placed by automatic annotation (unreviewed entries).

Sub-pathway: isocitrate from oxaloacetate
Step 1 of 2: citrate synthase (unknown stereospecificity) (EC 2.3.3.16); citrate (Si)-synthase (EC 2.3.3.1). Genes: FHS34_000274 (A0A7W9UNW5), FHS34_005448 (A0A7W9USX4)
  oxaloacetate + acetyl-CoA + H2O = citrate + CoA + H(+) [RHEA:16845]
Step 2 of 2: aconitate hydratase (EC 4.2.1.3). Genes: FHS34_005314 (A0A7W9USS0)
  citrate = D-threo-isocitrate [RHEA:10336]

Sub-pathway: succinyl-CoA from 2-oxoglutarate (dehydrogenase route)
Step 1 of 1: dihydrolipoyllysine-residue succinyltransferase (EC 2.3.1.61); oxoglutarate dehydrogenase (succinyl-transferring) (EC 1.2.4.2); 2-hydroxy-3-oxoadipate synthase (EC 2.2.1.5); 2-oxoglutarate decarboxylase (EC 4.1.1.71). Genes: FHS34_004778 (A0A7W9UT81)
  N(6)-[(R)-dihydrolipoyl]-L-lysyl-[protein] + succinyl-CoA = N(6)-[(R)-S(8)-succinyldihydrolipoyl]-L-lysyl-[protein] + CoA [RHEA:15213]
  N(6)-[(R)-lipoyl]-L-lysyl-[protein] + 2-oxoglutarate + H(+) = N(6)-[(R)-S(8)-succinyldihydrolipoyl]-L-lysyl-[protein] + CO2 [RHEA:12188]
  glyoxylate + 2-oxoglutarate + H(+) = 2-hydroxy-3-oxoadipate + CO2 [RHEA:14341]
  2-oxoglutarate + H(+) = succinate semialdehyde + CO2 [RHEA:10524]

Sub-pathway: succinate from succinyl-CoA (ligase route)
Step 1 of 1: succinate--CoA ligase (ADP-forming) (EC 6.2.1.5); succinate--CoA ligase (GDP-forming) (EC 6.2.1.4). Genes: sucC (FHS34_002850, A0A7W9UQF8), sucD (FHS34_002851, A0A7W9UQG6)
  succinate + ATP + CoA = succinyl-CoA + ADP + phosphate [RHEA:17661]
  GTP + succinate + CoA = succinyl-CoA + GDP + phosphate [RHEA:22120]

Sub-pathway: fumarate from succinate (eukaryal route)
Step 1 of 1: succinate dehydrogenase (EC 1.3.5.1). Genes: FHS34_002899 (A0A7W9PTE1)
  a quinone + succinate = fumarate + a quinol [RHEA:40523]

Sub-pathway: (S)-malate from fumarate
Step 1 of 1: fumarate hydratase (EC 4.2.1.2). Genes: fumC (FHS34_004547, A0A7W9PW22)
  (S)-malate = fumarate + H2O [RHEA:12460]

Not placed at a step:
Other members. Genes: FHS34_003293 (A0A7W9PU28), FHS34_005449 (A0A7W9USW3)

Pathway: tricarboxylic acid cycle (carbohydrate metabolism) in Streptomyces echinatus.
